MapMan bin: Chromatin organisation > DNA methylation > RNA-directed DNA methylation (RdDM) pathway > RDR2-polymerase accessory protein (CLSY1/2)
Species: Lonicera japonica
Database: MapMan bin assignment (PLAZA 5.0)
Identifier: 12.5.1.10
Parent bin: Chromatin organisation > DNA methylation > RNA-directed DNA methylation (RdDM) pathway

Genes assigned to this bin (2):
- Lj1A961T79
- Lj8C62G8
